Phytohormone action
Zostera marina, MapMan bin assignment (PLAZA 5.0)

Identifier: 11
Child terms with annotated genes: Phytohormone action > abscisic acid (28); Phytohormone action > signalling peptides (83); Phytohormone action > auxin (55); Phytohormone action > brassinosteroid (35); Phytohormone action > cytokinin (47); Phytohormone action > ethylene (9); Phytohormone action > gibberellin (22); Phytohormone action > jasmonic acid (30); Phytohormone action > salicylic acid (5); Phytohormone action > strigolactone (12)

Phytohormone action > abscisic acid (28):
Zosma06g02150, Zosma04g22590, Zosma05g12990, Zosma02g25790, Zosma05g00650, Zosma587g00050, Zosma06g17860, Zosma01g05110, Zosma06g21220, Zosma06g09020, Zosma01g07070, Zosma01g20220, Zosma01g08050, Zosma04g25480, Zosma06g01320, Zosma06g00820, Zosma06g26270, Zosma04g19060, Zosma03g34840, Zosma06g18940, Zosma04g21810, Zosma06g30360, Zosma04g17590, Zosma01g17830, Zosma01g07110,
Zosma01g03500, Zosma01g27350, Zosma06g24990

Phytohormone action > signalling peptides (83):
- Zosma05g08880
- Zosma01g03560
- Zosma03g01560
- Zosma01g28300
- Zosma05g30850
- Zosma01g18890
- Zosma06g04970
- Zosma01g16240
- Zosma256g00110
- Zosma06g07520
- Zosma873g00030
- Zosma06g16350
- Zosma06g02810
- Zosma01g06090
- Zosma04g08260
- Zosma490g00150
- Zosma06g07640
- Zosma04g04660
- Zosma13g00180
- Zosma05g32330
- Zosma06g03280
- Zosma01g19220
- Zosma02g21050
- Zosma03g34730
- Zosma1015g00020
- Zosma06g17150
- Zosma06g26510
- Zosma03g29110
- Zosma04g19670
- Zosma03g28860
- Zosma05g12630
- Zosma03g25670
- Zosma01g41930
- Zosma01g40670
- Zosma06g01180
- Zosma05g25790
- Zosma05g15390
- Zosma06g21540
- Zosma490g00040
- Zosma03g22250
- Zosma189g00010
- Zosma01g06650
- Zosma03g28900
- Zosma03g29100
- Zosma01g39560
- Zosma04g15820
- Zosma05g27400
- Zosma01g09160
- Zosma04g01350
- Zosma04g21590
- Zosma01g02240
- Zosma03g36490
- Zosma06g06000
- Zosma01g22630
- Zosma04g04310
- Zosma06g10560
- Zosma01g23640
- Zosma05g02200
- Zosma05g18770
- Zosma05g11780
- Zosma490g00050
- Zosma01g38650
- Zosma06g05990
- Zosma06g14090
- Zosma05g22560
- Zosma02g20910
- Zosma05g10370
- Zosma05g27940
- Zosma03g01940
- Zosma03g34180
- Zosma03g30580
- Zosma03g09680
- Zosma05g29130
- Zosma03g03840
- Zosma04g01550
- Zosma01g25440
- Zosma03g32880
- Zosma06g01810
- Zosma02g11400
- Zosma03g25060
- Zosma02g05680
- Zosma03g32560
- Zosma04g01960

Phytohormone action > auxin (55):
Zosma06g04050, Zosma02g02590, Zosma02g06810, Zosma06g24040, Zosma04g25860, Zosma05g07730, Zosma01g06240, Zosma05g23720, Zosma01g00190, Zosma06g17000, Zosma02g16750, Zosma01g32620, Zosma06g25820, Zosma05g27350, Zosma01g05760, Zosma03g19470, Zosma03g30490, Zosma01g29810, Zosma03g35400, Zosma04g18740, Zosma05g07370, Zosma05g10330, Zosma03g20470, Zosma06g09500, Zosma03g17020,
Zosma05g22130, Zosma05g32570, Zosma04g02780, Zosma03g31550, Zosma01g13700, Zosma01g06190, Zosma113g00040, Zosma01g08410, Zosma04g02760, Zosma01g00200, Zosma06g12240, Zosma06g22230, Zosma01g40140, Zosma06g06220, Zosma05g31190, Zosma02g25510, Zosma06g24030, Zosma05g21200, Zosma01g05970, Zosma05g05280, Zosma05g02540, Zosma877g00040, Zosma01g06000, Zosma03g23160, Zosma05g13460,
Zosma01g27460, Zosma03g07000, Zosma05g14270, Zosma06g02500, Zosma01g41940

Phytohormone action > brassinosteroid (35):
- Zosma01g02390
- Zosma01g02530
- Zosma01g03220
- Zosma01g04670
- Zosma01g05850
- Zosma01g07810
- Zosma01g09370
- Zosma01g10900
- Zosma01g14900
- Zosma01g40760
- Zosma01g40770
- Zosma01g40780
- Zosma01g41040
- Zosma02g25560
- Zosma03g30810
- Zosma03g33250
- Zosma03g35130
- Zosma04g08360
- Zosma04g23150
- Zosma04g27220
- Zosma05g06160
- Zosma05g07430
- Zosma05g07700
- Zosma05g07720
- Zosma05g14380
- Zosma05g18000
- Zosma05g30200
- Zosma05g31900
- Zosma06g02650
- Zosma06g07970
- Zosma06g14550
- Zosma06g22570
- Zosma06g22580
- Zosma06g27940
- Zosma06g29160

Phytohormone action > cytokinin (47):
- Zosma01g01190
- Zosma01g07930
- Zosma01g11590
- Zosma01g17200
- Zosma01g17270
- Zosma01g17300
- Zosma01g26520
- Zosma01g26610
- Zosma01g30910
- Zosma01g34850
- Zosma01g35670
- Zosma01g35790
- Zosma01g36380
- Zosma01g39760
- Zosma01g41840
- Zosma02g00230
- Zosma02g03900
- Zosma02g17740
- Zosma02g24480
- Zosma02g25580
- Zosma02g25760
- Zosma02g25800
- Zosma03g03830
- Zosma03g05360
- Zosma03g20260
- Zosma03g20890
- Zosma03g25600
- Zosma03g26380
- Zosma03g35900
- Zosma04g10910
- Zosma04g19040
- Zosma05g02510
- Zosma05g03170
- Zosma05g08120
- Zosma05g10530
- Zosma05g14080
- Zosma05g18510
- Zosma05g23740
- Zosma05g25440
- Zosma05g30380
- Zosma06g01070
- Zosma06g09170
- Zosma06g09200
- Zosma06g22920
- Zosma06g23000
- Zosma06g25590
- Zosma06g28530

Phytohormone action > ethylene (9):
Zosma06g23660 Zosma03g28910 Zosma01g07670 Zosma05g21350 Zosma05g28550 Zosma01g20720 Zosma01g42670 Zosma02g24210 Zosma02g16960

Phytohormone action > gibberellin (22):
Zosma02g18300 Zosma04g20250 Zosma03g30500 Zosma06g00950 Zosma01g20630 Zosma03g36780 Zosma02g18170 Zosma06g07970 Zosma06g27590 Zosma01g13040 Zosma04g05710 Zosma06g09380 Zosma01g01680 Zosma05g07360 Zosma05g23720 Zosma06g29460 Zosma06g19740 Zosma03g20240 Zosma05g23080 Zosma05g07440 Zosma06g03950 Zosma13g00070

Phytohormone action > jasmonic acid (30):
Zosma06g28020, Zosma01g10870, Zosma04g01900, Zosma02g01130, Zosma06g05320, Zosma01g06360, Zosma06g08150, Zosma02g13150, Zosma05g29010, Zosma02g03440, Zosma04g01860, Zosma05g25010, Zosma01g30620, Zosma03g03370, Zosma03g26850, Zosma02g06190, Zosma06g20940, Zosma01g01300, Zosma01g23720, Zosma03g03360, Zosma04g00400, Zosma04g01880, Zosma05g03660, Zosma04g06510, Zosma01g01290,
Zosma06g05480, Zosma05g06880, Zosma06g05490, Zosma06g27780, Zosma05g30830

Phytohormone action > salicylic acid (5):
Zosma03g20870, Zosma05g05800, Zosma05g30400, Zosma05g33620, Zosma06g12380

Phytohormone action > strigolactone (12):
- Zosma06g11100
- Zosma04g00050
- Zosma04g23610
- Zosma06g24690
- Zosma06g25130
- Zosma01g40220
- Zosma06g11090
- Zosma03g36370
- Zosma01g05520
- Zosma06g15850
- Zosma05g26990
- Zosma01g36820
